Tetrahydrofolate interconversion in Alloprevotella rava F0323

Class: One-carbon metabolism. Proteins placed by automatic annotation (unreviewed entries).

Member: glycine hydroxymethyltransferase (EC 2.1.2.1). Genes: glyA (HMPREF9332_00082, G5G932)
  (6R)-5,10-methylene-5,6,7,8-tetrahydrofolate + glycine + H2O = (6S)-5,6,7,8-tetrahydrofolate + L-serine [RHEA:15481]
Member: methylenetetrahydrofolate dehydrogenase (NADP(+)) (EC 1.5.1.5); methenyltetrahydrofolate cyclohydrolase (EC 3.5.4.9). Genes: folD (HMPREF9332_00431, G5GA30)
  (6R)-5,10-methylene-5,6,7,8-tetrahydrofolate + NADP(+) = (6R)-5,10-methenyltetrahydrofolate + NADPH [RHEA:22812]
  (6R)-5,10-methenyltetrahydrofolate + H2O = (6R)-10-formyltetrahydrofolate + H(+) [RHEA:23700]
